Vitamin D receptor pathway
Organism: Pan troglodytes. WikiPathways WP2877.
This pathway was inferred from Homo sapiens pathway WP2877.gpml (WP2877_r137751) with a 91.0% conversion rate.
Classified as: vitamin D signaling pathway

The vitamin D receptor (VDR, a.k.a. NR1I1) is a nuclear receptor that responds to binding of vitamin D and subsequently forms a dimer with RXR to induce transcription of its target genes. It mainly regulates genes cytochrome P450 genes involved in xenobiotic biotransformation.

Proteins on this pathway have targeted assays available via the CPTAC Assay Portal.

Steps of the pathway:
- VDR ligand leads to VDR [nucleus]
- VDR [nucleus] leads to VDR:Ligand complex
- VDR:Ligand complex leads to VDRE (VDR:Ligand:RXRA complex) (with RXRA [nucleus])

Also drawn, without a connecting line: VDR target genes (BCL6, STS, LRRC25, TREM1, LPGAT1, ITGAM, IRF4, PATR-DQB1, CLEC16A, HSD17B2, CDKAL1, COL13A1, TNFAIP3, FGF23, CYP24A1, CST6, DEFB4A, CD40, PRKCQ, IRF5, IL1RL1, HLA-DQA1, CLPTM1L, CAMP, TNFSF4, STAM, HIF1A, CTLA4, CLMN, MXD1, PTH, TRPV5, TRPV6, CYP27B1, PTGER4, TNFSF11, PRDM1, RASGRP1, SLC34A2, CYP7A1, CYP2B6, CYP2C9, THBD, KL, CASP5, TRAK1, LRP5, DUSP10, SEMA3B, KLK6, SULT2A1, SERPINB1, NRIP1, CYP3A4, SPP1, CEACAM1, PTHLH, S100A2, BGLAP, ASAP2, ID4, SOSTDC1, BTLA, CD14, KLF4, ALOX5, IL12A, ADGRE5, SLC37A2, SATB1, CBS, LRRC8A, MYO9B, BDKRB1, NINJ1, CD200, CD9, TPM1, ALPI, SLC2A4, CYP1A1, S100G, ATP2C2, SLC8A1, CALB1, TGFB1, STEAP4, ADAMTS5, TNFRSF11B, HILPDA, ALPG, CLDN2, ATP2B1, SULT1C2, S100A9, MED9, LCE1F, ABCD1, CDX2, DACT2, KNG1, IRF8, MX1 (MX2), NOX1, TGFB2, ORM2, EPHB4, ABCB1, JUNB, CYP2S1, G6PD, S100A8, TIMP3, CEBPA, CDC34, PPP4R2, CYP3A5, CASP14, ORM1, LCE1D, ABCA11, EFNA5, TIMP2, KRTAP4-1, KRT13, KRT71, KRTAP10-4, S100A4, SPRR1B, S100A6, KRTAP10-2, KRTAP5-4, LCE2B, KRT34, KRTAP5-1, KRT16, KRTAP10-7 (LOC738353), KRT38, KRTAP8-1, SALL4, CRACR2B, HNF1A, CRACR2A, CYP2D6, ID1, KRTAP10-9, DEFB109C, KRTAP12-2, DEFB132, CREG2, COLEC11, ZNF257, CST1, CA9, PNOC, DNER, DND1, CDKN1A, LGALS9, CDKN1B, IL25, SFRP1, ADRA1B, BMP6, IGSF9B, ADRB2, MEG8, NFATC2, CCND1, CDKN2D, GADD45A, CCNE1, CDKN2A, CDK2, CDKN2B, CDKN2C, CCNC, MYC, FOXO1, IGFBP1, IGFBP3, PPARD, IGFBP5, G0S2)

Gene products (179): BCL6, STS, LRRC25, TREM1, LPGAT1, ITGAM, VDR, RXRA, IRF4, PATR-DQB1, CLEC16A, HSD17B2, CDKAL1, COL13A1, TNFAIP3, FGF23, CYP24A1, CST6, DEFB4A, CD40, PRKCQ, IRF5, IL1RL1, CLPTM1L, CAMP, TNFSF4, STAM, HIF1A, CTLA4, CLMN, MXD1, PTH, TRPV5, TRPV6, CYP27B1, PTGER4, TNFSF11, PRDM1, RASGRP1, SLC34A2, CYP7A1, CYP2B6, CYP2C9, THBD, KL, CASP5, TRAK1, LRP5, DUSP10, SEMA3B, KLK6, SULT2A1, SERPINB1, NRIP1, CYP3A4, SPP1, CEACAM1, PTHLH, S100A2, BGLAP, ASAP2, ID4, SOSTDC1, BTLA, CD14, KLF4, ALOX5, IL12A, ADGRE5, SLC37A2, SATB1, CBS, LRRC8A, MYO9B, BDKRB1, NINJ1, CD200, CD9, TPM1, ALPI, SLC2A4, CYP1A1, S100G, ATP2C2, SLC8A1, CALB1, TGFB1, STEAP4, ADAMTS5, TNFRSF11B, HILPDA, ALPG, CLDN2, ATP2B1, SULT1C2, S100A9, MED9, LCE1F, ABCD1, CDX2, DACT2, KNG1, IRF8, MX2, NOX1, TGFB2, ORM2, EPHB4, ABCB1, JUNB, CYP2S1, G6PD, S100A8, TIMP3, CEBPA, CDC34, PPP4R2, CYP3A5, CASP14, ORM1, LCE1D, EFNA5, TIMP2, KRTAP4-1, KRT13, KRT71, S100A4, SPRR1B, S100A6, KRTAP10-2, KRTAP5-4, KRT34, KRTAP5-1, KRT16, LOC738353, KRT38, KRTAP8-1, SALL4, CRACR2B, HNF1A, CRACR2A, CYP2D6, ID1, KRTAP10-9, DEFB132, CREG2, COLEC11, ZNF257, CST1, CA9, PNOC, DNER, DND1, CDKN1A, LGALS9, CDKN1B, IL25, SFRP1, ADRA1B, BMP6, IGSF9B, ADRB2, NFATC2, CCND1, CDKN2D, GADD45A, CCNE1, CDKN2A, CDK2, CDKN2B, CDKN2C, CCNC, MYC, FOXO1, IGFBP1, IGFBP3, PPARD, IGFBP5, G0S2

Small molecules: Ligand (CHEBI:48705), VDR ligand (CHEBI:48705)

Diagram labels: TATA box
Notes on components:
- VDR: vitamin D (1,25- dihydroxyvitamin D3) receptor
- RXRA: retinoid X receptor, alpha
- CYP7A1: cytochrome P450, family 7, subfamily A, polypeptide 1
- CYP2B6: cytochrome P450, family 2, subfamily B, polypeptide 6
- CYP2C9: cytochrome P450, family 2, subfamily C, polypeptide 9
Literature for components:
- CYP7A1: PMID 19106115
- CYP2B6: PMID 15581595
- CYP2C9: PMID 15581595
References:
- Deeb KK et al. (2007) Vitamin D signalling pathways in cancer: potential for anticancer therapeutics. Nat Rev Cancer. PMID 17721433
- Sugatani J et al. (2001) The phenobarbital response enhancer module in the human bilirubin UDP-glucuronosyltransferase UGT1A1 gene and regulation by the nuclear receptor CAR. Hepatology. PMID 11343253
- Haarmann-Stemmann T et al. (2009) Growth factors, cytokines and their receptors as downstream targets of arylhydrocarbon receptor (AhR) signaling pathways. Biochem Pharmacol. PMID 18848820
- Pavek P et al. (2008) Xenobiotic-induced transcriptional regulation of xenobiotic metabolizing enzymes of the cytochrome P450 superfamily in human extrahepatic tissues. Curr Drug Metab. PMID 18288955
- Echchgadda I et al. (2007) The xenobiotic-sensing nuclear receptors pregnane X receptor, constitutive androstane receptor, and orphan nuclear receptor hepatocyte nuclear factor 4alpha in the regulation of human steroid-/bile acid-sulfotransferase. Mol Endocrinol. PMID 17595319
- Rochette-Egly C et al. (2009) Dynamic and combinatorial control of gene expression by nuclear retinoic acid receptors (RARs). Nucl Recept Signal. PMID 19471584
- Gadaleta RM et al. (2010) Bile acids and their nuclear receptor FXR: Relevance for hepatobiliary and gastrointestinal disease. Biochim Biophys Acta. PMID 20399894
- Echchgadda I et al. (2004) Dehydroepiandrosterone sulfotransferase is a target for transcriptional induction by the vitamin D receptor. Mol Pharmacol. PMID 14978251
- Smoak KA et al. (2004) Mechanisms of glucocorticoid receptor signaling during inflammation. Mech Ageing Dev. PMID 15541765
- Pike JW et al. (2012) Regulation of target gene expression by the vitamin D receptor - an update on mechanisms. Rev Endocr Metab Disord. PMID 21870057
- Lindsey S et al. (2011) The aryl hydrocarbon receptor (AHR) transcription factor regulates megakaryocytic polyploidization. Br J Haematol. PMID 21226706
- Rodríguez-Sosa M et al. (2005) Over-production of IFN-gamma and IL-12 in AhR-null mice. FEBS Lett. PMID 16289099
- Tachibana K et al. (2005) Gene expression profiling of potential peroxisome proliferator-activated receptor (PPAR) target genes in human hepatoblastoma cell lines inducibly expressing different PPAR isoforms. Nucl Recept. PMID 16197558
- Bock KW (2011) From differential induction of UDP-glucuronosyltransferases in rat liver to characterization of responsible ligand-activated transcription factors, and their multilevel crosstalk in humans. Biochem Pharmacol. PMID 21420387
- Haussler MR et al. (2013) Molecular mechanisms of vitamin D action. Calcif Tissue Int. PMID 22782502
- Maglich JM et al. (2004) The nuclear receptor CAR is a regulator of thyroid hormone metabolism during caloric restriction. J Biol Chem. PMID 15004031
- Seuter S et al. (2014) The ASAP2 gene is a primary target of 1,25-dihydroxyvitamin D3 in human monocytes and macrophages. J Steroid Biochem Mol Biol. PMID 23999061
- Marchand A et al. (2005) 2,3,7,8-Tetrachlorodibenzo-p-dioxin induces insulin-like growth factor binding protein-1 gene expression and counteracts the negative effect of insulin. Mol Pharmacol. PMID 15496506
- Li AC et al. (2004) PPAR- and LXR-dependent pathways controlling lipid metabolism and the development of atherosclerosis. J Lipid Res. PMID 15489539
- Jeon MS et al. (2000) The murine IL-2 promoter contains distal regulatory elements responsive to the Ah receptor, a member of the evolutionarily conserved bHLH-PAS transcription factor family. J Immunol. PMID 11120824
- Weiss C et al. (2005) TCDD induces c-jun expression via a novel Ah (dioxin) receptor-mediated p38-MAPK-dependent pathway. Oncogene. PMID 15897893
- Handschin C et al. (2005) Regulatory network of lipid-sensing nuclear receptors: roles for CAR, PXR, LXR, and FXR. Arch Biochem Biophys. PMID 15581595
- Han S et al. (2009) Mechanism of vitamin D receptor inhibition of cholesterol 7alpha-hydroxylase gene transcription in human hepatocytes. Drug Metab Dispos. PMID 19106115
- Carlberg C et al. (2012) The first genome-wide view of vitamin D receptor locations and their mechanistic implications. Anticancer Res. PMID 22213316
- Timsit YE et al. (2007) CAR and PXR: the xenobiotic-sensing receptors. Steroids. PMID 17284330
- Hockley SL et al. (2007) AHR- and DNA-damage-mediated gene expression responses induced by benzo(a)pyrene in human cell lines. Chem Res Toxicol. PMID 17944540
- Rowlands JC et al. (1997) Aryl hydrocarbon receptor-mediated signal transduction. Crit Rev Toxicol. PMID 9099515
- Wilfinger J et al. (2014) Primary vitamin D receptor target genes as biomarkers for the vitamin D3 status in the hematopoietic system. J Nutr Biochem. PMID 24854954
- Carlberg C et al. (2009) A genomic perspective on vitamin D signaling. Anticancer Res. PMID 19667142
- Carlberg C et al. (2013) Primary vitamin D target genes allow a categorization of possible benefits of vitamin D3 supplementation. PLoS One. PMID 23923049
- Matilainen M et al. (2005) Regulation of multiple insulin-like growth factor binding protein genes by 1alpha,25-dihydroxyvitamin D3. Nucleic Acids Res. PMID 16186133
- Yasunami Y et al. (2004) C-jun N-terminal kinase modulates 1,25-dihydroxyvitamin D3-induced cytochrome P450 3A4 gene expression. Drug Metab Dispos. PMID 15205382
- Hariparsad N et al. (2009) Identification of pregnane-X receptor target genes and coactivator and corepressor binding to promoter elements in human hepatocytes. Nucleic Acids Res. PMID 19129222
- . PMID 12573484
- Goeman F et al. (2014) VDR primary targets by genome-wide transcriptional profiling. J Steroid Biochem Mol Biol. PMID 24726990
- Fijten RR et al. (2013) Pathways for ligand activated nuclear receptors to unravel the genomic responses induced by hepatotoxicants. Curr Drug Metab. PMID 24261707
- Mandard S et al. (2004) Peroxisome proliferator-activated receptor alpha target genes. Cell Mol Life Sci. PMID 14999402
- Pascussi JM et al. (2003) The expression of CYP2B6, CYP2C9 and CYP3A4 genes: a tangle of networks of nuclear and steroid receptors. Biochim Biophys Acta. PMID 12573484
- Gao H et al. (2008) Genome-wide identification of estrogen receptor alpha-binding sites in mouse liver. Mol Endocrinol. PMID 17901129
- Mimura J et al. (2003) Functional role of AhR in the expression of toxic effects by TCDD. Biochim Biophys Acta. PMID 12573486
- Haussler MR et al. (2011) Vitamin D receptor (VDR)-mediated actions of 1alpha,25(OH)2vitamin D3: genomic and non-genomic mechanisms. Best Pract Res Clin Endocrinol Metab. PMID 21872797
- Wang TT et al. (2005) Large-scale in silico and microarray-based identification of direct 1,25-dihydroxyvitamin D3 target genes. Mol Endocrinol. PMID 16002434
- Maglich JM et al. (2003) Identification of a novel human constitutive androstane receptor (CAR) agonist and its use in the identification of CAR target genes. J Biol Chem. PMID 12611900
- Cai Y et al. (2002) The role of hepatocyte RXR alpha in xenobiotic-sensing nuclear receptor-mediated pathways. Eur J Pharm Sci. PMID 11803135
- Drocourt L et al. (2002) Expression of CYP3A4, CYP2B6, and CYP2C9 is regulated by the vitamin D receptor pathway in primary human hepatocytes. J Biol Chem. PMID 11991950
- Chatterjee B et al. (2005) Vitamin D receptor regulation of the steroid/bile acid sulfotransferase SULT2A1. Methods Enzymol. PMID 16399349
- Vezina CM et al. (2004) Subchronic exposure to TCDD, PeCDF, PCB126, and PCB153: effect on hepatic gene expression. Environ Health Perspect. PMID 15598615
- Ryynänen J et al. (2014) Changes in vitamin D target gene expression in adipose tissue monitor the vitamin D response of human individuals. Mol Nutr Food Res. PMID 24975273
- Le Vee M et al. (2010) Involvement of aryl hydrocarbon receptor in basal and 2,3,7,8-tetrachlorodibenzo-p-dioxin-induced expression of target genes in primary human hepatocytes. Toxicol In Vitro. PMID 20619336
- Bouillon R et al. (2014) Vitamin D and energy homeostasis: of mice and men. Nat Rev Endocrinol. PMID 24247221
- Willson TM et al. (2002) PXR, CAR and drug metabolism. Nat Rev Drug Discov. PMID 12120277
- Ramagopalan SV et al. (2010) A ChIP-seq defined genome-wide map of vitamin D receptor binding: associations with disease and evolution. Genome Res. PMID 20736230
- Köhle C et al. (2007) Coordinate regulation of Phase I and II xenobiotic metabolisms by the Ah receptor and Nrf2. Biochem Pharmacol. PMID 17266942
- Ryynänen J et al. (2013) Gene regulatory scenarios of primary 1,25-dihydroxyvitamin d3 target genes in a human myeloid leukemia cell line. Cancers (Basel). PMID 24202443
- Wang JC et al. (2004) Chromatin immunoprecipitation (ChIP) scanning identifies primary glucocorticoid receptor target genes. Proc Natl Acad Sci U S A. PMID 15501915
- Weiss C et al. (2008) TCDD deregulates contact inhibition in rat liver oval cells via Ah receptor, JunD and cyclin A. Oncogene. PMID 17952121
- Hashimoto K et al. (2011) Crosstalk of thyroid hormone receptor and liver X receptor in lipid metabolism and beyond [Review]. Endocr J. PMID 21908933
- Krogsdam AM et al. (2002) Nuclear receptor corepressor-dependent repression of peroxisome-proliferator-activated receptor delta-mediated transactivation. Biochem J. PMID 11903058
- Xu RX et al. (2004) A structural basis for constitutive activity in the human CAR/RXRalpha heterodimer. Mol Cell. PMID 15610735
- Nilsson S et al. (2011) Estrogen receptors: therapies targeted to receptor subtypes. Clin Pharmacol Ther. PMID 21124311